MapMan bin: Cell division > cytokinesis > preprophase microtubule organization > TON1-TRM-PP2A (TTP) preprophase band formation complex > PP2A protein phosphatase subcomplex > regulatory component *(SAP190)
Species: Solanum tuberosum
Database: MapMan bin assignment (Mercator4 v7, UniTato)
Identifier: 12.4.1.2.3.4
Parent bin: Cell division > cytokinesis > preprophase microtubule organization > TON1-TRM-PP2A (TTP) preprophase band formation complex > PP2A protein phosphatase subcomplex

Genes assigned to this bin (4):
Soltu.DM.06G006220, Soltu.DM.06G030540, Soltu.DM.02G012810, Soltu.DM.11G022980
